One subsystem of Path2Models BMID000000140910, a genome-scale metabolic model of Physcomitrella patens subsp. patens: 24 reactions and 105 genes.
The model assigns no subsystems; reactions are grouped by the KEGG pathway of their KEGG reaction, so a group may be only a fragment of its pathway. Arrows are two-way because the pipeline did not curate directions.

reaction | equation | compartment | EC | gene rule | PMID
D-fructose-1,6-bisphosphate D-glyceraldehyde-3-phosphate-lyase (glycerone-phosphate-forming) | D-fructofuranose 1,6-bisphosphate(4-) ⇌ D-glyceraldehyde 3-phosphate + glycerone phosphate | intracellular | 4.1.2.13 | PHYPADRAFT_120582 or PHYPADRAFT_124602 or PHYPADRAFT_140886 or PHYPADRAFT_148638 or PHYPADRAFT_155603 or PHYPADRAFT_166170 or PHYPADRAFT_232361 or PHYPADRAFT_233547 or PHYPADRAFT_56578 | -
D-glyceraldehyde-3-phosphate:NAD+ oxidoreductase (phosphorylating) | H(+) + NADH(2-) + 3-phosphonato-D-glyceroyl phosphate(4-) ⇌ D-glyceraldehyde 3-phosphate + NAD(+) + phosphate | intracellular | 1.2.1.12, 1.2.1.13, 1.2.1.59 | PHYPADRAFT_104551 or PHYPADRAFT_109421 or PHYPADRAFT_124435 or PHYPADRAFT_124442 or PHYPADRAFT_150010 or PHYPADRAFT_150029 or PHYPADRAFT_150894 or PHYPADRAFT_192380 or PHYPADRAFT_226280 or PHYPADRAFT_231533 or PHYPADRAFT_110442 or PHYPADRAFT_147651 or PHYPADRAFT_202775 or PHYPADRAFT_216889 or PHYPADRAFT_229869 or PHYPADRAFT_85464 | -
D-glyceraldehyde-3-phosphate aldose-ketose-isomerase | glycerone phosphate ⇌ D-glyceraldehyde 3-phosphate | intracellular | 5.3.1.1 | PHYPADRAFT_112115 or PHYPADRAFT_126815 or PHYPADRAFT_150455 or PHYPADRAFT_179794 or PHYPADRAFT_201345 or PHYPADRAFT_58449 | -
Sedoheptulose-7-phosphate:D-glyceraldehyde-3-phosphate glycolaldehyde transferase | sedoheptulose 7-phosphate(2-) + D-glyceraldehyde 3-phosphate ⇌ D-xylulose 5-phosphate(2-) + D-ribose 5-phosphate | intracellular | 2.2.1.1 | PHYPADRAFT_107024 or PHYPADRAFT_221481 or PHYPADRAFT_229164 | -
D-ribose-5-phosphate aldose-ketose-isomerase | D-ribulose 5-phosphate(2-) ⇌ D-ribose 5-phosphate | intracellular | 5.3.1.20, 5.3.1.6 | PHYPADRAFT_133835 or PHYPADRAFT_203525 or PHYPADRAFT_221767 | -
D-Ribulose-5-phosphate 3-epimerase | D-xylulose 5-phosphate(2-) ⇌ D-ribulose 5-phosphate(2-) | intracellular | 5.1.3.1 | PHYPADRAFT_111326 or PHYPADRAFT_122169 or PHYPADRAFT_158635 or PHYPADRAFT_207297 | -
ATP:D-ribulose-5-phosphate 1-phosphotransferase | H(+) + D-ribulose 1,5-bisphosphate(4-) + ADP ⇌ D-ribulose 5-phosphate(2-) + ATP | intracellular | 2.7.1.19 | PHYPADRAFT_108642 or PHYPADRAFT_62365 | -
D-Fructose 6-phosphate:D-glyceraldehyde-3-phosphate glycolaldehyde transferase | D-xylulose 5-phosphate(2-) + D-erythrose 4-phosphate(2-) ⇌ D-glyceraldehyde 3-phosphate + beta-D-fructofuranose 6-phosphate(2-) | intracellular | 2.2.1.1 | PHYPADRAFT_107024 or PHYPADRAFT_221481 or PHYPADRAFT_229164 | -
D-glyceraldehyde-3-phosphate:NADP+ oxidoreductase (phosphorylating) | H(+) + 3-phosphonato-D-glyceroyl phosphate(4-) + NADPH ⇌ NADP(+) + D-glyceraldehyde 3-phosphate + phosphate | intracellular | 1.2.1.13, 1.2.1.59 | PHYPADRAFT_110442 or PHYPADRAFT_147651 or PHYPADRAFT_202775 or PHYPADRAFT_216889 or PHYPADRAFT_229869 or PHYPADRAFT_85464 or PHYPADRAFT_104551 or PHYPADRAFT_109421 or PHYPADRAFT_124435 or PHYPADRAFT_124442 or PHYPADRAFT_150010 or PHYPADRAFT_150029 or PHYPADRAFT_150894 or PHYPADRAFT_192380 or PHYPADRAFT_226280 or PHYPADRAFT_231533 | -
(S)-Malate:NADP+ oxidoreductase(oxaloacetate-decarboxylating) | CO(2) + pyruvate + NADPH ⇌ NADP(+) + (S)-malate | intracellular | 1.1.1.38, 1.1.1.39, 1.1.1.40, 4.1.1.3 | PHYPADRAFT_111236 or PHYPADRAFT_179808 or PHYPADRAFT_201540 or PHYPADRAFT_198570 | -
(S)-malate:NAD+ oxidoreductase | H(+) + NADH(2-) + oxaloacetate ⇌ NAD(+) + (S)-malate | intracellular | 1.1.1.299, 1.1.1.37, 1.1.1.38 | PHYPADRAFT_118897 or PHYPADRAFT_129976 or PHYPADRAFT_131843 or PHYPADRAFT_135701 or PHYPADRAFT_143364 or PHYPADRAFT_162162 or PHYPADRAFT_195276 or PHYPADRAFT_207351 | -
(S)-malate:NAD+ oxidoreductase (decarboxylating) | NAD(+) + (S)-malate ⇌ NADH(2-) + CO(2) + pyruvate | intracellular | 1.1.1.38, 1.1.1.39, 1.1.1.40, 4.1.1.3 | PHYPADRAFT_198570 or PHYPADRAFT_111236 or PHYPADRAFT_179808 or PHYPADRAFT_201540 | -
ATP:oxaloacetate carboxy-lyase (transphosphorylating;phosphoenolpyruvate-forming) | CO(2) + ADP + phosphoenolpyruvate ⇌ ATP + oxaloacetate | intracellular | 4.1.1.49 | PHYPADRAFT_111128 or PHYPADRAFT_136941 or PHYPADRAFT_139716 or PHYPADRAFT_210293 or PHYPADRAFT_123085 or PHYPADRAFT_168470 or PHYPADRAFT_178290 or PHYPADRAFT_212784 or PHYPADRAFT_226018 or PHYPADRAFT_88444 | -
L-Aspartate:2-oxoglutarate aminotransferase | oxaloacetate + L-glutamate ⇌ 2-oxoglutarate + L-aspartate(1-) | intracellular | 2.6.1.1 | PHYPADRAFT_102134 or PHYPADRAFT_136815 or PHYPADRAFT_169868 or PHYPADRAFT_113688 or PHYPADRAFT_135465 or PHYPADRAFT_226033 | -
L-Alanine:2-oxoglutarate aminotransferase | pyruvate + L-glutamate ⇌ 2-oxoglutarate + L-alanine zwitterion | intracellular | 2.6.1.2 | PHYPADRAFT_113688 or PHYPADRAFT_135465 or PHYPADRAFT_226033 or PHYPADRAFT_176699 or PHYPADRAFT_178763 or PHYPADRAFT_199392 or PHYPADRAFT_210069 or PHYPADRAFT_102134 or PHYPADRAFT_136815 or PHYPADRAFT_169868 | -
phosphate:oxaloacetate carboxy-lyase (adding phosphate;phosphoenolpyruvate-forming) | H(+) + oxaloacetate + phosphate ⇌ CO(2) + H2O + phosphoenolpyruvate | intracellular | 4.1.1.31 | PHYPADRAFT_123085 or PHYPADRAFT_168470 or PHYPADRAFT_178290 or PHYPADRAFT_212784 or PHYPADRAFT_226018 or PHYPADRAFT_88444 or PHYPADRAFT_111128 or PHYPADRAFT_136941 or PHYPADRAFT_139716 or PHYPADRAFT_210293 | -
3-phospho-D-glycerate carboxy-lyase (dimerizing; D-ribulose-1,5-bisphosphate-forming) | 2 H(+) + 2 3-phospho-D-glycerate ⇌ D-ribulose 1,5-bisphosphate(4-) + CO(2) + H2O | intracellular | 4.1.1.39 | PHYPADRAFT_115069 or PHYPADRAFT_123666 or PHYPADRAFT_146969 or PHYPADRAFT_151552 or PHYPADRAFT_168764 or PHYPADRAFT_233894 or PHYPADRAFT_87752 or PhpapaCp031 | -
ATP:pyruvate,phosphate phosphotransferase | pyruvate + ATP + phosphate ⇌ H(+) + diphosphate(3-) + AMP + phosphoenolpyruvate | intracellular | 2.7.9.1 | PHYPADRAFT_177398 | -
(S)-malate:NADP+ oxidoreductase | H(+) + oxaloacetate + NADPH ⇌ NADP(+) + (S)-malate | intracellular | 1.1.1.299, 1.1.1.82 | PHYPADRAFT_74635 | -
D-Fructose-1,6-bisphosphate 1-phosphohydrolase | H2O + D-fructofuranose 1,6-bisphosphate(4-) ⇌ beta-D-fructofuranose 6-phosphate(2-) + phosphate | intracellular | 3.1.3.11 | PHYPADRAFT_111251 or PHYPADRAFT_133008 or PHYPADRAFT_159947 or PHYPADRAFT_204471 or PHYPADRAFT_226921 or PHYPADRAFT_233069 or PHYPADRAFT_128193 or PHYPADRAFT_136703 or PHYPADRAFT_151059 or PHYPADRAFT_185258 or PHYPADRAFT_215293 or PHYPADRAFT_81369 | -
Sedoheptulose 1,7-bisphosphate D-glyceraldehyde-3-phosphate-lyase | D-erythrose 4-phosphate(2-) + glycerone phosphate ⇌ sedoheptulose 1,7-bisphosphate(4-) | intracellular | 4.1.2.-, 4.1.2.13 | PHYPADRAFT_120582 or PHYPADRAFT_124602 or PHYPADRAFT_140886 or PHYPADRAFT_148638 or PHYPADRAFT_155603 or PHYPADRAFT_166170 or PHYPADRAFT_232361 or PHYPADRAFT_233547 or PHYPADRAFT_56578 | -
Sedoheptulose 1,7-bisphosphate 1-phosphohydrolase | sedoheptulose 7-phosphate(2-) + phosphate ⇌ sedoheptulose 1,7-bisphosphate(4-) + H2O | intracellular | 3.1.3.11, 3.1.3.37 | PHYPADRAFT_122707 or PHYPADRAFT_200440 | -
ATP:3-phospho-D-glycerate 1-phosphotransferase | 3-phosphonato-D-glyceroyl phosphate(4-) + ADP ⇌ 3-phospho-D-glycerate + ATP | intracellular | 2.7.2.3 | PHYPADRAFT_167442 or PHYPADRAFT_169245 or PHYPADRAFT_209795 or PHYPADRAFT_60168 or PHYPADRAFT_92279 | -
ATP:sedoheptulose 7-phosphate | H(+) + sedoheptulose 7-phosphate(2-) + ADP ⇌ ATP + alpha-D-manno-heptulopyranose | intracellular | 2.7.1.14 | PHYPADRAFT_103646 | -

Genes: PHYPADRAFT_120582, PHYPADRAFT_124602, PHYPADRAFT_140886, PHYPADRAFT_148638, PHYPADRAFT_155603, PHYPADRAFT_166170, PHYPADRAFT_232361, PHYPADRAFT_233547, PHYPADRAFT_56578, PHYPADRAFT_104551, PHYPADRAFT_109421, PHYPADRAFT_124435, PHYPADRAFT_124442, PHYPADRAFT_150010, PHYPADRAFT_150029, PHYPADRAFT_150894, PHYPADRAFT_192380, PHYPADRAFT_226280, PHYPADRAFT_231533, PHYPADRAFT_110442, PHYPADRAFT_147651, PHYPADRAFT_202775, PHYPADRAFT_216889, PHYPADRAFT_229869, PHYPADRAFT_85464, PHYPADRAFT_112115, PHYPADRAFT_126815, PHYPADRAFT_150455, PHYPADRAFT_179794, PHYPADRAFT_201345, PHYPADRAFT_58449, PHYPADRAFT_111251, PHYPADRAFT_133008, PHYPADRAFT_159947, PHYPADRAFT_204471, PHYPADRAFT_226921, PHYPADRAFT_233069, PHYPADRAFT_128193, PHYPADRAFT_136703, PHYPADRAFT_151059, PHYPADRAFT_185258, PHYPADRAFT_215293, PHYPADRAFT_81369, PHYPADRAFT_167442, PHYPADRAFT_169245, PHYPADRAFT_209795, PHYPADRAFT_60168, PHYPADRAFT_92279, PHYPADRAFT_111128, PHYPADRAFT_136941, PHYPADRAFT_139716, PHYPADRAFT_210293, PHYPADRAFT_123085, PHYPADRAFT_168470, PHYPADRAFT_178290, PHYPADRAFT_212784, PHYPADRAFT_226018, PHYPADRAFT_88444, PHYPADRAFT_118897, PHYPADRAFT_129976, PHYPADRAFT_131843, PHYPADRAFT_135701, PHYPADRAFT_143364, PHYPADRAFT_162162, PHYPADRAFT_195276, PHYPADRAFT_207351, PHYPADRAFT_107024, PHYPADRAFT_221481, PHYPADRAFT_229164, PHYPADRAFT_133835, PHYPADRAFT_203525, PHYPADRAFT_221767, PHYPADRAFT_111326, PHYPADRAFT_122169, PHYPADRAFT_158635, PHYPADRAFT_207297, PHYPADRAFT_102134, PHYPADRAFT_136815, PHYPADRAFT_169868, PHYPADRAFT_113688, PHYPADRAFT_135465, PHYPADRAFT_226033, PHYPADRAFT_176699, PHYPADRAFT_178763, PHYPADRAFT_199392, PHYPADRAFT_210069, PHYPADRAFT_177398, PHYPADRAFT_198570, PHYPADRAFT_111236, PHYPADRAFT_179808, PHYPADRAFT_201540, PHYPADRAFT_74635, PHYPADRAFT_122707, PHYPADRAFT_200440, PHYPADRAFT_108642, PHYPADRAFT_62365, PHYPADRAFT_115069, PHYPADRAFT_123666, PHYPADRAFT_146969, PHYPADRAFT_151552, PHYPADRAFT_168764, PHYPADRAFT_233894, PHYPADRAFT_87752, PhpapaCp031, PHYPADRAFT_103646

Subsystem: Carbon fixation in photosynthetic organisms